Organism: Natronobacterium haloterrestre. Proteins placed by automatic annotation (unreviewed entries).

Member: coenzyme F420-1:gamma-L-glutamate ligase (EC 6.3.2.34); coenzyme F420-0:L-glutamate ligase (EC 6.3.2.31). Genes: cofE (SAMN05444422_102148, A0A1I1E3J1)
  oxidized coenzyme F420-1 + GTP + L-glutamate = oxidized coenzyme F420-2 + GDP + phosphate + H(+) [RHEA:30523]
  oxidized coenzyme F420-0 + GTP + L-glutamate = oxidized coenzyme F420-1 + GDP + phosphate + H(+) [RHEA:30555]
Member: 2-phospho-L-lactate guanylyltransferase (EC 2.7.7.68). Genes: cofC (SAMN05444422_101223, A0A1I1D7V8)
  (2S)-2-phospholactate + GTP + H(+) = (2S)-lactyl-2-diphospho-5'-guanosine + diphosphate [RHEA:63424]
Member: 2-phospho-L-lactate transferase (EC 2.7.8.28). Genes: cofD (SAMN05444422_107211, A0A1I1IL62)
  (2S)-lactyl-2-diphospho-5'-guanosine + 7,8-didemethyl-8-hydroxy-5-deazariboflavin = oxidized coenzyme F420-0 + GMP + H(+) [RHEA:63444]
Other members. Genes: SAMN05444422_10446 (A0A1I1G856)

Pathway: coenzyme F420 biosynthesis (cofactor biosynthesis) in Natronobacterium haloterrestre.
